Organism: Flavobacterium bizetiae. Proteins placed by automatic annotation (unreviewed entries).

Sub-pathway: pyridoxal 5'-phosphate from pyridoxine 5'-phosphate
Step 1 of 1: pyridoxal 5'-phosphate synthase (EC 1.4.3.5). Genes: pdxH (FLA105534_00592, A0A6J4GB81)
  pyridoxine 5'-phosphate + O2 = pyridoxal 5'-phosphate + H2O2 [RHEA:15149]
  pyridoxamine 5'-phosphate + O2 + H2O = pyridoxal 5'-phosphate + H2O2 + NH4(+) [RHEA:15817]

Pathway: pyridoxal 5'-phosphate salvage (cofactor metabolism) in Flavobacterium bizetiae.
